Organism: Flavobacterium restrictum. Proteins placed by automatic annotation (unreviewed entries).

Member: glucose-6-phosphate isomerase (EC 5.3.1.9). Genes: pgi (FNW21_07050, A0A553E6M3)
  alpha-D-glucose 6-phosphate = beta-D-fructose 6-phosphate [RHEA:11816]
Member: triose-phosphate isomerase (EC 5.3.1.1). Genes: tpiA (FNW21_14860, A0A553DSA9)
  D-glyceraldehyde 3-phosphate = dihydroxyacetone phosphate [RHEA:18585]
Member: phosphoenolpyruvate carboxykinase (ATP) (EC 4.1.1.49). Genes: pckA (FNW21_09270, A0A553E355), pckA (FNW21_00675, A0A553ECV8)
  oxaloacetate + ATP = phosphoenolpyruvate + ADP + CO2 [RHEA:18617]

Pathway: gluconeogenesis (carbohydrate biosynthesis) in Flavobacterium restrictum.
